Lipoprotein biosynthesis (diacylglyceryl transfer) in Streptomyces resistomycificus

Class: Protein modification. Proteins placed by automatic annotation (unreviewed entries).

Member: phosphatidylglycerol--prolipoprotein diacylglyceryl transferase (EC 2.5.1.145). Genes: lgt (ADK37_14835, A0A0L8LC69)
  L-cysteinyl-[prolipoprotein] + a 1,2-diacyl-sn-glycero-3-phospho-(1'-sn-glycerol) = an S-1,2-diacyl-sn-glyceryl-L-cysteinyl-[prolipoprotein] + sn-glycerol 1-phosphate + H(+) [RHEA:56712]
